Aminoacyl-tRNA synthetases in Denitrovibrio acetiphilus DSM 12809

Genome GCF_000025725.1 (Deferribacterota); 23 of 26 orthologous groups present.

- AlaS, Alanyl-tRNA synthetase (COG0013; EC 6.1.1.7): DACET_RS04310 (WP_013010168.1, 877 aa)
- AsnS, Aspartyl/asparaginyl-tRNA synthetase (COG0017; EC 6.1.1.22): DACET_RS03775 (WP_013010070.1, 453 aa)
- ArgS, Arginyl-tRNA synthetase (COG0018; EC 6.1.1.19): DACET_RS05520 (WP_013010391.1, 549 aa)
- AspS, Aspartyl-tRNA synthetase (COG0173; EC 6.1.1.12): DACET_RS07210 (WP_013010726.1, 596 aa)
- CysS, Cysteinyl-tRNA synthetase (COG0215; EC 6.1.1.16): DACET_RS08945 (WP_013011056.1, 479 aa)
- GatA, Asp-tRNAAsn/Glu-tRNAGln amidotransferase A subunit or related amidase (COG0154; EC 6.3.5.7): DACET_RS12225 (WP_013011689.1, 486 aa)
- GatB, Asp-tRNAAsn/Glu-tRNAGln amidotransferase B subunit (COG0064): DACET_RS12230 (WP_013011690.1, 474 aa)
- GatC, Asp-tRNAAsn/Glu-tRNAGln amidotransferase C subunit (COG0721): DACET_RS12220 (WP_013011688.1, 97 aa)
- GlyS, Glycyl-tRNA synthetase beta subunit (COG0751; EC 6.1.1.14): DACET_RS14200 (WP_013012053.1, 687 aa)
- GlyQ, Glycyl-tRNA synthetase alpha subunit (COG0752; EC 6.1.1.14): DACET_RS01575 (WP_013009660.1, 290 aa)
- HisS, Histidyl-tRNA synthetase (COG0124; EC 6.1.1.21): DACET_RS07215 (WP_013010727.1, 420 aa)
- IleS, Isoleucyl-tRNA synthetase (COG0060; EC 6.1.1.5): DACET_RS08890 (WP_013011045.1, 931 aa)
- LeuS, Leucyl-tRNA synthetase (COG0495; EC 6.1.1.4): DACET_RS06215 (WP_013010530.1, 850 aa)
- LysU, Lysyl-tRNA synthetase (class II) (COG1190; EC 6.1.1.6): DACET_RS06350 (WP_013010557.1, 489 aa)
- MetG, Methionyl-tRNA synthetase (COG0143; EC 6.1.1.10): DACET_RS11895 (WP_013011627.1, 644 aa)
- PheS, Phenylalanyl-tRNA synthetase alpha subunit (COG0016; EC 6.1.1.20): DACET_RS09890 (WP_013011236.1, 337 aa)
- PheT, Phenylalanyl-tRNA synthetase beta subunit (COG0072; EC 6.1.1.20): DACET_RS09895 (WP_013011237.1, 789 aa)
- ProS, Prolyl-tRNA synthetase (COG0442; EC 6.1.1.15): DACET_RS01685 (WP_013009684.1, 570 aa)
- SerS, Seryl-tRNA synthetase (COG0172; EC 6.1.1.11): DACET_RS11975 (WP_013011643.1, 422 aa)
- TrpS, Tryptophanyl-tRNA synthetase (COG0180; EC 6.1.1.2): DACET_RS06840 (WP_013010657.1, 326 aa)
- TyrS, Tyrosyl-tRNA synthetase (COG0162; EC 6.1.1.1): DACET_RS11515 (WP_013011551.1, 402 aa)
- ThrS, Threonyl-tRNA synthetase (COG0441; EC 6.1.1.3): DACET_RS09865 (WP_013011231.1, 637 aa)
- ValS, Valyl-tRNA synthetase (COG0525; EC 6.1.1.9): DACET_RS08745 (WP_013011017.1, 874 aa)
Not found in this genome: GRS1 (COG0423), LysS (COG1384), SepRS (COG2024)
